Agmatine biosynthesis in Digitaria exilis

Class: Amine and polyamine biosynthesis. Proteins placed by automatic annotation (unreviewed entries).

Sub-pathway: agmatine from L-arginine
Step 1 of 1: arginine decarboxylase (EC 4.1.1.19). Genes: HU200_033601 (A0A835BRH9), HU200_056377 (A0A835E0U7), HU200_040015 (A0A835EGX5), HU200_015086 (A0A835KLW0)
  L-arginine + H(+) = agmatine + CO2 [RHEA:17641]
